Protein homeostasis > ubiquitin-proteasome system > N-degron pathways > Arg/N-degron pathway > Arg/N-recognin activities
Beta vulgaris, MapMan bin assignment (PLAZA 5.0)

Identifier: 19.2.1.2.2
Parent bin: Protein homeostasis > ubiquitin-proteasome system > N-degron pathways > Arg/N-degron pathway
Child terms with annotated genes: Protein homeostasis > ubiquitin-proteasome system > N-degron pathways > Arg/N-degron pathway > Arg/N-recognin activities > type-I-residues E3 ubiquitin ligase (PRT6) (1); Protein homeostasis > ubiquitin-proteasome system > N-degron pathways > Arg/N-degron pathway > Arg/N-recognin activities > type-II-residues E3 ubiquitin ligase (PRT1) (1)

Protein homeostasis > ubiquitin-proteasome system > N-degron pathways > Arg/N-degron pathway > Arg/N-recognin activities > type-I-residues E3 ubiquitin ligase (PRT6) (1):
EL10Ac9g22598

Protein homeostasis > ubiquitin-proteasome system > N-degron pathways > Arg/N-degron pathway > Arg/N-recognin activities > type-II-residues E3 ubiquitin ligase (PRT1) (1):
EL10Ac7g17831
